pyrimidine ribonucleosides salvage II

Organism: Solanum melongena
Source: EggplantCyc enzyme list, placed on PMN pathways by enzyme name (computationally predicted pathway/genome database)

Identifier: PWY-6556
Pathway class: Pyrimidine Nucleotide Salvage; Pyrimidine Ribonucleoside Degradation
Part of: superpathway of pyrimidine ribonucleosides salvage
Evidence in the reference record: experimental

Summary (from the reference record of this pathway):
In plants, the pyrimidine nucleoside cytidine is first deaminated by cytidine deaminase to uridine [PMID 10024464, 10469156]. Uridine, also a pyrimidine nucleoside, is hydrolyzed by uridine nucleosidase to free the pyrimidine base uracil by removal of the sugar ribose group [PMID 19293370]. Both uracil and uridine can be scavenged to pyrimidine nucleotide via a salvage pathway. Alternatively, uracil can be further degraded to beta-alanine by releasing NH3 and CO2 in a three step reductive pathway (uracil degradation II (reductive)). Beta-alanine is a precursor of pentothenate and coenzyme A. In contrast, in E. coli and mammals, uridine is converted by uridine phosphorylase to the free uracil base and a phosphorylated ribose (pyrimidine ribonucleosides degradation I).

Reaction steps:
1. H+ + H2O + cytidine => uridine + ammonium (EC 3.5.4.5; CYTIDEAM2-RXN)
   enzyme: cytidine deaminase, encoded by SME2.5_00004.1_G00026.1
2. uridine + H2O => D-ribofuranose + uracil (EC 3.2.2.3; URIDINE-NUCLEOSIDASE-RXN)
   enzyme: uridine nucleosidase, encoded by SME2.5_02691.1_G00004.1, SME2.5_24271.1_G00001.1, SME2.5_00228.1_G00014.1

Genes (4): SME2.5_00004.1_G00026.1, SME2.5_02691.1_G00004.1, SME2.5_24271.1_G00001.1, SME2.5_00228.1_G00014.1
